Activation of the TFAP2 (AP-2) family of transcription factors

Organism: Danio rerio
Source: Reactome R-DRE-8866907; GO: positive regulation of transcription by RNA polymerase II (GO:0045944)

Inferred computationally, by protein orthology, from the curated human pathway; names of forms and residue numbers follow that pathway's proteins.

Parent pathway: Transcriptional regulation by the AP-2 (TFAP2) family of transcription factors

Evidence (PubMed): 16698963, 11694877, 2010091, 11744733, 10497269, 1998122, 12586840, 20525283

Steps in order:

Step 1: TFAP2C translocates to the nucleus
Inputs: TFAP2C [cytosol]
Outputs: TFAP2C [nucleoplasm]
Inhibited by: TFAP2C:WWOX [cytosol]
Where:
  TFAP2C:WWOX = complex of WWOX, TFAP2C
Evidence (PubMed): 15548692
Leads to: step 2

Step 2: AP-2 (TFAP2) transcription factors form homo- and heterodimers
Inputs: 2 TFAP2
Outputs: TFAP2 homo- and heterodimers
Takes place in: nucleoplasm
Where:
  TFAP2 = any of TFAP2C, TFAP2D, TFAP2E
  TFAP2 homo- and heterodimers = complex of 2 TFAP2
Evidence (PubMed): 2010091, 1998122
Leads on, in another pathway, to: SUMOylation of TFAP2C with SUMO1 (in SUMOylation of transcription factors); TFAP2C homodimer binds MYC and KDM5B (in TFAP2 (AP-2) family regulates transcription of cell cycle factors)

Genes (4): tfap2c, tfap2d, tfap2e, wwox